Organism: Choanephora cucurbitarum. Proteins placed by automatic annotation (unreviewed entries).

Sub-pathway: XMP from IMP
Step 1 of 1: IMP dehydrogenase (EC 1.1.1.205). Genes: IMH3 (A0J61_07717, A0A1C7N519)
  IMP + NAD(+) + H2O = XMP + NADH + H(+) [RHEA:11708]

Pathway: XMP biosynthesis via de novo pathway (purine metabolism) in Choanephora cucurbitarum.
